Carbohydrate-active enzymes of one genome, by CAZy family (locus or protein name [GenBank protein]).
Glycoside Hydrolases (GH) in 61 proteins; GlycosylTransferases (GT) in 47 proteins; Carbohydrate Esterases (CE) in 4 proteins; Carbohydrate-Binding Modules (CBM) in 12 proteins

GH1 (1): ACPPVV_18955 [XSC20423.1]
GH2 (3): ACPPVV_15315 [XSC19744.1]; ACPPVV_10470 [XSC18828.1]; ACPPVV_00435 [XSC20539.1]
GH3 (3): ACPPVV_11825 [XSC19084.1]; ACPPVV_10005 (NagZ) [XSC18753.1]; ACPPVV_05060 [XSC21409.1]
GH5 (1): ACPPVV_02350 [XSC20902.1]
GH13 (3): ACPPVV_05105 [XSC21418.1]; ACPPVV_05095 [XSC21416.1]; ACPPVV_15975 [XSC19869.1]
GH15 (1): ACPPVV_04195 [XSC21244.1]
GH17 (1): ACPPVV_17800 [XSC20215.1]
GH17+GT2 (1): ACPPVV_04685 [XSC21335.1]
GH18+CE4+GT2 (1): ACPPVV_09760 [XSC18704.1]
GH19 (1): ACPPVV_03685 [XSC21151.1]
GH20 (2): ACPPVV_00470 [XSC20545.1]; ACPPVV_00835 [XSC20613.1]
GH23 (2): ACPPVV_17805 [XSC20216.1]; ACPPVV_13525 [XSC19406.1]
GH23+CBM50 (2): ACPPVV_10190 [XSC22250.1]; ACPPVV_06695 [XSC21714.1]
GH27 (2): ACPPVV_12285 [XSC19175.1]; ACPPVV_02295 [XSC20891.1]
GH29 (1): ACPPVV_11560 [XSC19033.1]
GH30 (1): ACPPVV_11820 [XSC19083.1]
GH31 (2): ACPPVV_05090 [XSC21415.1]; ACPPVV_15515 [XSC19780.1]
GH35 (2): ACPPVV_12290 [XSC19176.1]; ACPPVV_16505 [XSC19969.1]
GH36 (2): ACPPVV_12310 [XSC19180.1]; ACPPVV_02305 [XSC20893.1]
GH37 (1): ACPPVV_04115 [XSC22197.1]
GH43 (3): ACPPVV_11505 [XSC19022.1]; ACPPVV_02265 [XSC20885.1]; ACPPVV_09160 [XSC18595.1]
GH50 (1): ACPPVV_02780 [XSC20982.1]
GH65 (3): ACPPVV_04120 [XSC21230.1]; ACPPVV_04145 (PgmB) [XSC21234.1]; ACPPVV_04130 [XSC22198.1]
GH73 (1): ACPPVV_13990 (FlgJ) [XSC19494.1]
GH76 (1): ACPPVV_11990 (fragment) [XSC19117.1]
GH79 (1): ACPPVV_12305 [XSC19179.1]
GH89 (1): ACPPVV_07820 [XSC21926.1]
GH92 (4): ACPPVV_04075 [XSC22196.1]; ACPPVV_15320 [XSC19745.1]; ACPPVV_09195 [XSC18601.1]; ACPPVV_04050 [XSC21218.1]
GH92+CBMnc (1): ACPPVV_00200 [XSC22322.1]
GH93+CBM35 (1): ACPPVV_02365 [XSC20905.1]
GH94 (1): ACPPVV_00595 [XSC20567.1]
GH103 (1): ACPPVV_16870 (MltB) [XSC20039.1]
GH125 (1): ACPPVV_09200 [XSC18602.1]
GH144 (2): ACPPVV_18980 [XSC20428.1]; ACPPVV_00600 [XSC20568.1]
GHnc (1): ACPPVV_03735 [XSC21161.1]
GT2 (13): ACPPVV_01320 [XSC20704.1]; ACPPVV_08550 [XSC22061.1]; ACPPVV_18150 (fragment) [XSC20278.1]; ACPPVV_15850 [XSC19844.1]; ACPPVV_13655 [XSC19430.1]; ACPPVV_17115 [XSC20080.1]; ACPPVV_15410 [XSC22290.1]; ACPPVV_01325 [XSC20705.1]; ACPPVV_01310 [XSC20702.1]; ACPPVV_12205 [XSC19159.1]; ACPPVV_13585 [XSC19416.1]; ACPPVV_18935 [XSC20419.1]; ACPPVV_15845 [XSC19843.1]
GT2+GTnc (1): ACPPVV_15815 [XSC19837.1]
GT4 (12): ACPPVV_03450 [XSC21106.1]; ACPPVV_03440 (fragment) [XSC21104.1]; ACPPVV_06820 [XSC21738.1]; ACPPVV_13640 [XSC19427.1]; ACPPVV_08530 [XSC22057.1]; ACPPVV_13635 [XSC19426.1]; ACPPVV_08525 [XSC22056.1]; ACPPVV_13645 [XSC19428.1]; ACPPVV_15875 [XSC19849.1]; ACPPVV_08515 [XSC22054.1]; ACPPVV_15880 [XSC19850.1]; ACPPVV_17125 [XSC20082.1]
GT4+GT4+GT4 (1): ACPPVV_15915 [XSC19857.1]
GT9 (1): ACPPVV_07255 [XSC22227.1]
GT19 (1): ACPPVV_05135 (LpxB) [XSC21423.1]
GT20 (1): ACPPVV_04190 (OtsA) [XSC21243.1]
GT28 (1): ACPPVV_03825 (MurG) [XSC21176.1]
GT30 (1): ACPPVV_17100 (WaaA) [XSC20077.1]
GT51 (4): ACPPVV_15740 (MtgA) [XSC19823.1]; ACPPVV_03230 [XSC21064.1]; ACPPVV_04750 (MrcB) [XSC21348.1]; ACPPVV_00865 (PbpC) [XSC20618.1]
GT84+GH189+GH94 (1): ACPPVV_18690 [XSC20371.1]
GT119 (2): ACPPVV_16875 (RodA) [XSC20040.1]; ACPPVV_03820 (FtsW) [XSC21175.1]
GT121 (2): ACPPVV_08540 [XSC22059.1]; ACPPVV_01335 [XSC20707.1]
GTnc (3): ACPPVV_01330 [XSC20706.1]; ACPPVV_00910 [XSC22171.1]; ACPPVV_15925 [XSC19859.1]
CE4 (1): ACPPVV_08520 [XSC22055.1]
CE9 (1): ACPPVV_00720 (NagA) [XSC20590.1]
CE11 (1): ACPPVV_03855 (LpxC) [XSC21182.1]
CBM5+GH18 (1): ACPPVV_11515 [XSC19024.1]
CBM34+GH13 (1): ACPPVV_05085 [XSC21414.1]
CBM50 (5): ACPPVV_10295 [XSC22251.1]; ACPPVV_16805 [XSC20026.1]; ACPPVV_18075 [XSC20264.1]; ACPPVV_12455 [XSC19207.1]; ACPPVV_01355 [XSC20711.1]
CBM50+GH24+CBM50+CBM50+CBM50+CBM50 (1): ACPPVV_15520 [XSC19781.1]

Together, these records describe Rhodanobacter sp. Col0626.